A KEGG organism pathway
Organism: Staphylococcus parequorum (Prokaryotes > Bacteria > Bacilli > Staphylococcus)
Genes are placed on KEGG's reference pathway by orthology. The organism may not use every step.
Only part of this genome's gene assignments is listed here.

## Genes
  rplK (AAA453_14165): large subunit ribosomal protein L11 [K02867]
  rplN (AAA453_05455): large subunit ribosomal protein L14 [K02874]
  rplP (AAA453_05440): large subunit ribosomal protein L16 [K02878]
  rplR (AAA453_05485): large subunit ribosomal protein L18 [K02881]
  rplW (AAA453_05415): large subunit ribosomal protein L23 [K02892]
  rplX (AAA453_05460): large subunit ribosomal protein L24 [K02895]
  rpmB (AAA453_10420): large subunit ribosomal protein L28 [K02902]
  rplC (AAA453_05405): large subunit ribosomal protein L3 [K02906]
  rpmG (AAA453_08355): large subunit ribosomal protein L33 [K02913]
  rpmG (AAA453_09850): large subunit ribosomal protein L33 [K02913]
  rpmG (AAA453_14180): large subunit ribosomal protein L33 [K02913]
  rpmJ (AAA453_05520): large subunit ribosomal protein L36 [K02919]
  rplI (AAA453_01315): large subunit ribosomal protein L9 [K02939]
  rpsL (AAA453_14125): small subunit ribosomal protein S12 [K02950]
  rpsR (AAA453_00490): small subunit ribosomal protein S18 [K02963]
  rpsS (AAA453_05425): small subunit ribosomal protein S19 [K02965]
  rpsB (AAA453_10240): small subunit ribosomal protein S2 [K02967]
  rpsU (AAA453_08230): small subunit ribosomal protein S21 [K02970]
  rpsD (AAA453_07545): small subunit ribosomal protein S4 [K02986]
  rpsF (AAA453_00500): small subunit ribosomal protein S6 [K02990]
  rpsG (AAA453_14120): small subunit ribosomal protein S7 [K02992]
  rpsH (AAA453_05475): small subunit ribosomal protein S8 [K02994]
  rpsI (AAA453_05570): small subunit ribosomal protein S9 [K02996]

This pathway is Ribosome - Staphylococcus parequorum.
KEGG pathway spak03010
Class: Genetic Information Processing > Translation
